Glycerol degradation via glycerol kinase pathway in Mobilicoccus pelagius NBRC 104925

Class: Polyol metabolism. Proteins placed by automatic annotation (unreviewed entries).

Sub-pathway: sn-glycerol 3-phosphate from glycerol
Step 1 of 1: glycerol kinase (EC 2.7.1.30). Genes: glpK (MOPEL_130_00670, H5UUQ2)
  glycerol + ATP = sn-glycerol 3-phosphate + ADP + H(+) [RHEA:21644]
